Vesicle trafficking > exocytic trafficking > secretory vesicle trafficking > membrane trafficking factor (GFS9)
Setaria italica, MapMan bin assignment (PLAZA 5.0)

Identifier: 22.5.3.1
Parent bin: Vesicle trafficking > exocytic trafficking > secretory vesicle trafficking

Genes assigned to this bin (1):
- Seita.7G044700
